panAsp_v1 (panAsp-GEM): Isoquinoline alkaloid biosynthesis
Organism: Aspergillus oryzae
9 reactions and 5 genes.

1. L-tyrosine:2-oxoglutarate aminotransferase, EC 2.6.1.1, 2.6.1.5, 2.6.1.57, 2.6.1.9
   2-oxoglutarate + L-tyrosine <=> 3-(4-hydroxyphenyl)pyruvate + L-glutamate  (cytoplasm)
   Genes: cluster_10848 or cluster_7441 or cluster_9403
   Note: Added from OtherAsp via addRxnsAndMets()

2. 4-(2-aminoethyl)-1,2-benzenediol:oxygen oxidoreductase(deaminating)(flavin-containing), EC 1.4.3.-, 1.4.3.21, 1.4.3.4, 1.4.9.2
   H2O + oxygen + Dopamine <=> hydrogen peroxide + NH3 + 3,4-Dihydroxyphenylacetaldehyde  (cytoplasm)
   Genes: cluster_2768 or cluster_3556
   Note: Added from OtherAsp via addRxnsAndMets()

3. OtherAsp_R04701
   6-Hydroxyprotopine <=> 2 H2O + Dihydrosanguinarine  (cytoplasm)
   Note: Added from OtherAsp via addRxnsAndMets()

4. salutaridinol 7-O-acetate acetate-lyase (thebaine forming), EC 4.2.99.24
   7-O-Acetylsalutaridinol <=> acetate + Thebaine  (cytoplasm)
   Note: Added from OtherAsp via addRxnsAndMets()

5. OtherAsp_R05887
   Deacetylipecoside => Demethylalangiside  (cytoplasm)
   Note: Added from OtherAsp via addRxnsAndMets()

6. OtherAsp_R05889
   Deacetylisoipecoside => Demethylisoalangiside  (cytoplasm)
   Note: Added from OtherAsp via addRxnsAndMets()

7. OtherAsp_R10018
   Papaveroxine <=> Narcotine hemiacetal  (cytoplasm)
   Note: Added from OtherAsp via addRxnsAndMets()

8. OtherAsp_R11691
   (13S,14R)-1,8-Dihydroxy-13-O-acetyl-N-methylcanadine <=> H(+) (energy metabolism) + 4'-O-Desmethyl-3-O-acetylpapaveroxine  (cytoplasm)
   Note: Added from OtherAsp via addRxnsAndMets()

9. OtherAsp_R11695
   4'-O-Desmethylpapaveroxine <=> Narcotoline hemiacetal  (cytoplasm)
   Note: Added from OtherAsp via addRxnsAndMets()